L-methionine biosynthesis via de novo pathway in Ewingella americana

Class: Amino-acid biosynthesis. Proteins placed by automatic annotation (unreviewed entries).

Sub-pathway: L-homoserine from L-aspartate
Step 1 of 3: aspartate kinase (EC 2.7.2.4). Genes: lysC (EAH77_24400, A0A502FVP4)
  L-aspartate + ATP = 4-phospho-L-aspartate + ADP [RHEA:23776]
Step 1 of 3: aspartate kinase (EC 2.7.2.4); homoserine dehydrogenase (EC 1.1.1.3). Genes: EAH77_20970 (A0A502G644), EAH77_11345 (A0A502GL01)
  L-aspartate + ATP = 4-phospho-L-aspartate + ADP [RHEA:23776]
  L-homoserine + NAD(+) = L-aspartate 4-semialdehyde + NADH + H(+) [RHEA:15757]
  L-homoserine + NADP(+) = L-aspartate 4-semialdehyde + NADPH + H(+) [RHEA:15761]
Step 2 of 3: aspartate-semialdehyde dehydrogenase (EC 1.2.1.11). Genes: asd (EAH77_18175, A0A502G9J9)
  L-aspartate 4-semialdehyde + phosphate + NADP(+) = 4-phospho-L-aspartate + NADPH + H(+) [RHEA:24284]

Sub-pathway: L-methionine from L-homocysteine (MetE route)
Step 1 of 1: 5-methyltetrahydropteroyltriglutamate--homocysteine S-methyltransferase (EC 2.1.1.14). Genes: metE (EAH77_19660, A0A502G7P1)
  5-methyltetrahydropteroyltri-L-glutamate + L-homocysteine = tetrahydropteroyltri-L-glutamate + L-methionine [RHEA:21196]

Sub-pathway: L-methionine from L-homocysteine (MetH route)
Step 1 of 1: methionine synthase (EC 2.1.1.13). Genes: EAH77_24450 (A0A502FVQ4)
  (6S)-5-methyl-5,6,7,8-tetrahydrofolate + L-homocysteine = (6S)-5,6,7,8-tetrahydrofolate + L-methionine [RHEA:11172]

Sub-pathway: O-succinyl-L-homoserine from L-homoserine
Step 1 of 1: homoserine O-succinyltransferase (EC 2.3.1.46). Genes: metAS (EAH77_24475, A0A502FVG6)
  L-homoserine + succinyl-CoA = O-succinyl-L-homoserine + CoA [RHEA:22008]
